Path2Models BMID000000141997: Glycine, serine and threonine metabolism
Organism: Cryptococcus neoformans var. neoformans serotype D (strain B-3501A)
33 reactions and 27 genes.
The model assigns no subsystems; reactions are grouped by the KEGG pathway of their KEGG reaction, so a group may be only a fragment of its pathway. Arrows are two-way because the pipeline did not curate directions.

1. L-serine hydro-lyase (adding homocysteine; L-cystathionine-forming) (MNXR1363_i), EC 4.2.1.22
   H2O + L-cystathionine dizwitterion ⇌ homocysteine zwitterion + L-serine  (intracellular)
   Genes: CNBA5980
   KEGG R01290

2. Trimethylaminoacetate:L-homosysteine S-methyltransferase (MNXR949_i), EC 2.1.1.5
   homocysteine zwitterion + betaine ⇌ N,N-dimethylglycine zwitterion + L-methionine zwitterion  (intracellular)
   Genes: CNBJ0940 or CNBK1240
   KEGG R02821

3. L-Serine:glyoxylate aminotransferase (MNXR5465_i), EC 2.6.1.45
   L-serine + glyoxylate ⇌ glycine + 3-hydroxypyruvate  (intracellular)
   Genes: CNBI1360 or CNBJ3100
   KEGG R00588

4. L-Allothreonine acetaldehyde-lyase (MNXR5056_i), EC 4.1.2.48, 4.1.2.49, 4.1.2.5
   glycine + acetaldehyde ⇌ L-allothreonine zwitterion  (intracellular)
   Genes: CNBC2500
   KEGG R06171

5. 5,10-Methylenetetrahydrofolate:glycine hydroxymethyltransferase (MNXR2619_i), EC 2.1.2.1
   (6R)-5,10-methylenetetrahydrofolate + H2O + glycine ⇌ L-serine + (6S)-5,6,7,8-tetrahydrofolate  (intracellular)
   Genes: CNBJ3100 or CNBC2830
   KEGG R00945

6. L-Serine:pyruvate aminotransferase (MNXR4896_i), EC 2.6.1.51
   pyruvate + L-serine ⇌ L-alanine zwitterion + 3-hydroxypyruvate  (intracellular)
   Genes: CNBI1360
   KEGG R00585

7. L-serine ammonia-lyase (MNXR4812_i), EC 4.2.1.13, 4.3.1.15, 4.3.1.17, 4.3.1.19
   NH4(+) + pyruvate ⇌ L-serine  (intracellular)
   Genes: CNBK2110
   KEGG R00220

8. CDP-diacylglycerol:L-serine 3-phosphatidyltransferase (MNXR58187_i), EC 2.7.8.8
   H(+) + CMP + 3-sn-phosphatidyl-L-serine ⇌ a CDP-diacylglycerol + L-serine  (intracellular)
   Genes: CNBC0080
   KEGG R01800

9. L-serine hydro-lyase [adding 1-C-(indol-3-yl)glycerol 3-phosphate; L-tryptophan and glyceraldehyde-3-phosphate-forming] (MNXR5139_i), EC 4.2.1.20
   H2O + D-glyceraldehyde 3-phosphate + L-tryptophan zwitterion ⇌ L-serine + (1S,2R)-1-C-(indol-3-yl)glycerol 3-phosphate(2-)  (intracellular)
   Genes: CNBA6100
   KEGG R02722

10. L-serine hydro-lyase (adding hydrogen sulfide, L-cysteine-forming) (MNXR35532_i), EC 4.2.1.22, 4.4.1.1
   H2O + L-cysteine zwitterion ⇌ H(+) + L-serine + hydrogen sulfide  (intracellular)
   Genes: CNBA5980
   KEGG R00891

11. S-aminomethyldihydrolipoylprotein:(6S)-tetrahydrofolate aminomethyltransferase (ammonia-forming) (MNXR55550_i), EC 2.1.2.10
   NH4(+) + dihydrolipoylprotein + (6R)-5,10-methylenetetrahydrofolate ⇌ (6S)-5,6,7,8-tetrahydrofolate + S(8)-aminomethyldihydrolipoylprotein  (intracellular)
   Genes: CNBC2830 or CNBJ3100
   KEGG R04125

12. glycine:lipoylprotein oxidoreductase (decarboxylating and acceptor-aminomethylating) (MNXR55549_i), EC 1.4.4.2
   CO(2) + S(8)-aminomethyldihydrolipoylprotein ⇌ glycine + lipoylprotein  (intracellular)
   Genes: CNBC6200
   KEGG R03425

13. L-threonine acetaldehyde-lyase (glycine-forming) (MNXR5055_i), EC 4.1.2.48, 4.1.2.5
   glycine + acetaldehyde ⇌ L-threonine zwitterion  (intracellular)
   Genes: CNBC2500
   KEGG R00751

14. L-threonine ammonia-lyase (2-oxobutanoate-forming) (MNXR5058_i), EC 4.3.1.19
   NH4(+) + 2-oxobutanoate ⇌ L-threonine zwitterion  (intracellular)
   Genes: CNBK2110
   KEGG R00996

15. O-phospho-L-homoserine phosphate-lyase (adding water;L-threonine-forming) (MNXR5064_i), EC 4.2.3.1, 4.2.99.2
   O-phosphonato-L-homoserine(2-) + H2O ⇌ L-threonine zwitterion + phosphate  (intracellular)
   Genes: CNBB4560
   KEGG R01466

16. succinyl-CoA:glycine C-succinyltransferase (decarboxylating) (MNXR628_i), EC 2.3.1.37
   H(+) + glycine + succinyl-CoA(5-) ⇌ CoA + CO(2) + 5-aminolevulinate  (intracellular)
   Genes: CNBB1490
   KEGG R00830

17. Glycine:2-oxoglutarate aminotransferase (MNXR33777_i), EC 2.6.1.4, 2.6.1.44
   2-oxoglutarate + glycine ⇌ glyoxylate + L-glutamate  (intracellular)
   Genes: CNBI1360
   KEGG R00372

18. 3-Phosphoserine:2-oxoglutarate aminotransferase (MNXR32268_i), EC 2.6.1.52
   2-oxoglutarate + O-phospho-L-serine ⇌ 3-phospho-hydroxypyruvate + L-glutamate  (intracellular)
   Genes: CNBL0630
   KEGG R04173

19. 3-Phospho-D-glycerate:NAD+ 2-oxidoreductase (MNXR4184_i), EC 1.1.1.95
   H(+) + NADH(2-) + 3-phospho-hydroxypyruvate ⇌ 3-phospho-D-glycerate + NAD(+)  (intracellular)
   Genes: CNBA7340
   KEGG R01513

20. 2-Phospho-D-glycerate 2,3-phosphomutase (MNXR4195_i), EC 5.4.2.1, 5.4.2.4
   3-phospho-D-glycerate ⇌ 2-phospho-D-glycerate  (intracellular)
   Genes: CNBF3890 or CNBK3140
   KEGG R01518

21. ATP:(R)-glycerate 3-phosphotransferase (MNXR2756_i), EC 2.7.1.31
   H(+) + 3-phospho-D-glycerate + ADP ⇌ D-glycerate + ATP  (intracellular)
   Genes: CNBH0220
   KEGG R01514

22. p-cumic alcohol:NAD+ oxidoreductase (MNXR946_i), EC 1.2.1.3, 1.2.1.8
   H2O + betaine aldehyde + NAD(+) ⇌ 2 H(+) + NADH(2-) + betaine  (intracellular)
   Genes: CNBA6940
   KEGG R02565

23. p-Cumic alcohol:NADP+ oxidoreductase (MNXR947_i), EC 1.2.1.8
   H2O + betaine aldehyde + NADP(+) ⇌ 2 H(+) + betaine + NADPH  (intracellular)
   Genes: CNBA6940
   KEGG R02566

24. L-Homoserine:NAD+ oxidoreductase (MNXR3044_i), EC 1.1.1.3
   H(+) + NADH(2-) + L-aspartate 4-semialdehyde ⇌ L-homoserine zwitterion + NAD(+)  (intracellular)
   Genes: CNBJ1420
   KEGG R01773

25. ATP:L-homoserine O-phosphotransferase (MNXR3047_i), EC 2.7.1.39
   H(+) + O-phosphonato-L-homoserine(2-) + ADP ⇌ ATP + L-homoserine zwitterion  (intracellular)
   Genes: CNBH2800
   KEGG R01771

26. L-homoserine:NADP+ oxidoreductase (MNXR3045_i), EC 1.1.1.3
   H(+) + L-aspartate 4-semialdehyde + NADPH ⇌ L-homoserine zwitterion + NADP(+)  (intracellular)
   Genes: CNBJ1420
   KEGG R01775

27. L-Aspartate-4-semialdehyde:NADP+ oxidoreductase (phosphorylating) (MNXR832_i), EC 1.2.1.11
   H(+) + 4-phosphonato-L-aspartic acid(2-) + NADPH ⇌ L-aspartate 4-semialdehyde + NADP(+) + phosphate  (intracellular)
   Genes: CNBA2300
   KEGG R02291

28. dihydrolipoylprotein:NAD+ oxidoreductase (MNXR2572_i), EC 1.8.1.4
   H(+) + NADH(2-) + lipoylprotein ⇌ dihydrolipoylprotein + NAD(+)  (intracellular)
   Genes: CNBD0550
   KEGG R03815

29. Glycine:ferricytochrome-c oxidoreductase (deaminating) (MNXR14580_i), EC 1.4.2.1
   H2O + 2 ferricytochrome c + glycine ⇌ 2 H(+) + NH4(+) + 2 ferrocytochrome c + glyoxylate  (intracellular)
   Genes: CNBI1360
   KEGG R00364

30. glycine:oxygen oxidoreductase (deaminating) (MNXR2774_i), EC 1.4.3.19, 1.4.3.3
   H2O + glycine + dioxygen ⇌ NH4(+) + hydrogen peroxide + glyoxylate  (intracellular)
   Genes: CNBI1360
   KEGG R00366

31. L-cystathionine cysteine-lyase (deaminating; 2-oxobutanoate-forming) (MNXR1358_i), EC 4.4.1.1
   H2O + L-cystathionine dizwitterion ⇌ NH4(+) + 2-oxobutanoate + L-cysteine zwitterion  (intracellular)
   Genes: CNBN1680
   KEGG R01001

32. aminoacetone:oxygen oxidoreductase(deaminating) (MNXR314_i), EC 1.4.3.21, 1.4.3.4
   NH4(+) + hydrogen peroxide + methylglyoxal ⇌ ammonioacetone + H2O + dioxygen  (intracellular)
   Genes: CNBI0930 or CNBG3680
   KEGG R02529

33. ATP:L-aspartate 4-phosphotransferase (MNXR861_i), EC 2.7.2.4
   ATP + L-aspartate(1-) ⇌ 4-phosphonato-L-aspartic acid(2-) + ADP  (intracellular)
   Genes: CNBH1910
   KEGG R00480

Genes: CNBF3890, CNBK3140, CNBA6940, CNBH0220, CNBI1360, CNBJ3100, CNBA7340, CNBA5980, CNBN1680, CNBC2500, CNBH1910, CNBL0630, CNBC2830, CNBK2110, CNBB4560, CNBA2300, CNBH2800, CNBC6200, CNBB1490, CNBJ1420, CNBI0930, CNBG3680, CNBD0550, CNBC0080, CNBA6100, CNBJ0940, CNBK1240